A KEGG organism pathway
Organism: Chromohalobacter canadensis (Prokaryotes > Bacteria > other Gammaproteobacteria > Chromohalobacter)
Projected from a reference pathway through KEGG orthologs, so not all of it need apply to this organism.
Only part of this genome's gene assignments is listed here.

## Reactions
  epsilon-Caprolactone => 6-Hydroxyhexanoic acid. epsilon-Caprolactone + H2O <=> 6-Hydroxyhexanoic acid (R03751, EC 3.1.1.17). Catalysed by gluconolactonase: SR908_04805.
  5-Carboxy-2-pentenoyl-CoA => (3S)-3-Hydroxyadipyl-CoA. 5-Carboxy-2-pentenoyl-CoA + H2O <=> (3S)-3-Hydroxyadipyl-CoA (R06942, EC 4.2.1.17). Catalysed by 3-hydroxyacyl-CoA dehydrogenase / enoyl-CoA hydratase / 3-hydroxybutyryl-CoA epimerase / enoyl-CoA isomerase: fadB (SR908_02710).
  (3S)-3-Hydroxyadipyl-CoA => 3-Oxoadipyl-CoA. (3S)-3-Hydroxyadipyl-CoA + NAD+ <=> 3-Oxoadipyl-CoA + NADH + H+ (R06941, EC 1.1.1.35). Catalysed by 3-hydroxyacyl-CoA dehydrogenase / enoyl-CoA hydratase / 3-hydroxybutyryl-CoA epimerase / enoyl-CoA isomerase: fadB.
  Cyclohexyl isocyanide => N-Cyclohexylformamide. N-Cyclohexylformamide <=> Cyclohexyl isocyanide + H2O (R05771, EC 4.2.1.103). Catalysed by cyclohexyl-isocyanide hydratase: SR908_07185.

This pathway is Caprolactam degradation - Chromohalobacter canadensis.
KEGG pathway ccag00930
Class: Metabolism > Xenobiotics biodegradation and metabolism
